Organism: Alkalihalophilus pseudofirmus OF4, genome GCF_000005825.2 (Bacilli); 11 of 18 orthologous groups of one pathway present.

- GlpA, Glycerol-3-phosphate dehydrogenase (COG0578; EC 1.1.5.3): BPOF4_RS03395 (WP_012957659.1, 555 aa), BPOF4_RS16595 (WP_012960375.1, 565 aa)
  a quinone + sn-glycerol 3-phosphate = dihydroxyacetone phosphate + a quinol
- GpsA, Glycerol-3-phosphate dehydrogenase (COG0240; EC 1.1.1.94): BPOF4_RS07435 (WP_012958484.1, 346 aa)
  (1) sn-glycerol 3-phosphate + NAD(+) = dihydroxyacetone phosphate + NADH + H(+). (2) sn-glycerol 3-phosphate + NADP(+) = dihydroxyacetone phosphate + NADPH + H(+)
- Idi, Isopentenyldiphosphate isomerase (COG1443; EC 5.3.3.2): BPOF4_RS08325 (WP_012958674.1, 208 aa), BPOF4_RS09825 (WP_012958995.1, 172 aa)
  isopentenyl diphosphate = dimethylallyl diphosphate
- LldD, Isopentenyl-diphosphate delta-isomerase (COG1304; EC 5.3.3.2): BPOF4_RS07415 (WP_012958479.1, 349 aa)
  isopentenyl diphosphate = dimethylallyl diphosphate
- Dxr, 1-deoxy-D-xylulose 5-phosphate reductoisomerase (COG0743; EC 1.1.1.267): BPOF4_RS11545 (WP_012959355.1, 382 aa)
  2-C-methyl-D-erythritol 4-phosphate + NADP(+) = 1-deoxy-D-xylulose 5-phosphate + NADPH + H(+)
- IspA, Geranylgeranyl pyrophosphate synthase (COG0142; EC 2.5.1.10): BPOF4_RS07490 (WP_012958495.1, 323 aa), BPOF4_RS13000 (WP_012959648.1, 296 aa)
  isopentenyl diphosphate + (2E)-geranyl diphosphate = (2E,6E)-farnesyl diphosphate + diphosphate
- IspD, 2-C-methyl-D-erythritol 4-phosphate cytidylyltransferase (COG1211; EC 2.7.7.60): BPOF4_RS00515 (WP_012957112.1, 234 aa)
  2-C-methyl-D-erythritol 4-phosphate + CTP + H(+) = 4-CDP-2-C-methyl-D-erythritol + diphosphate
- IspE, 4-diphosphocytidyl-2-C-methyl-D-erythritol 2-phosphate synthase (COG1947; EC 2.7.1.148): BPOF4_RS00270 (WP_041822527.1, 284 aa)
  4-CDP-2-C-methyl-D-erythritol + ATP = 4-CDP-2-C-methyl-D-erythritol 2-phosphate + ADP + H(+)
- IspF, 2-C-methyl-D-erythritol 2,4-cyclodiphosphate synthase (COG0245; EC 4.6.1.12): BPOF4_RS00520 (WP_012957113.1, 159 aa)
  4-CDP-2-C-methyl-D-erythritol 2-phosphate = 2-C-methyl-D-erythritol 2,4-cyclic diphosphate + CMP
- IspG, 4-hydroxy-3-methylbut-2-enyl diphosphate synthase IspG/GcpE (COG0821; EC 1.17.7.1;EC 1.17.7.3): BPOF4_RS05955 (WP_012958183.1, 367 aa)
  (2E)-4-hydroxy-3-methylbut-2-enyl diphosphate + 2 oxidized [2Fe-2S]-[ferredoxin] + H2O = 2-C-methyl-D-erythritol 2,4-cyclic diphosphate + 2 reduced [2Fe-2S]-[ferredoxin] + H(+); (2E)-4-hydroxy-3-methylbut-2-enyl diphosphate + oxidized [flavodoxin] + H2O + 2 H(+) = 2-C-methyl-D-erythritol 2,4-cyclic diphosphate + reduced [flavodoxin]
- IspH, 4-Hydroxy-3-methylbut-2-enyl diphosphate reductase IspH (COG0761; EC 1.17.7.4): BPOF4_RS05860 (WP_012958164.1, 314 aa)
  (1) isopentenyl diphosphate + 2 oxidized [2Fe-2S]-[ferredoxin] + H2O = (2E)-4-hydroxy-3-methylbut-2-enyl diphosphate + 2 reduced [2Fe-2S]-[ferredoxin] + 2 H(+). (2) dimethylallyl diphosphate + 2 oxidized [2Fe-2S]-[ferredoxin] + H2O = (2E)-4-hydroxy-3-methylbut-2-enyl diphosphate + 2 reduced [2Fe-2S]-[ferredoxin] + 2 H(+)
Not found in this genome: DAK1 (COG2376), GldA (COG0371), PksG (COG3425), HMG1 (COG1257), ERG12 (COG1577), ERG8 (COG3890), MVD1 (COG3407)

Pathway or system: Isoprenoid biosynthesis.
